# Biotin metabolism - Halorussus limi
KEGG pathway halx00780
Organism: Halorussus limi (Prokaryotes > Archaea > Methanobacteriota > Halorussus)
The steps and any description are KEGG's general ones. This genome's genes are matched to them by orthology.
Class: Metabolism > Metabolism of cofactors and vitamins

Biotin (vitamin H or vitamin B7) is the essential cofactor of biotin-dependent carboxylases, such as pyruvate carboxylase and acetyl-CoA carboxylase. Mammals cannot synthesize biotin, while in bacteria, fungi, and plants it is synthesized from pimelate thioester through different pathways. In E. coli and many organisms, pimelate thioester is derived from malonyl-ACP. The pathway starts with the methylation to malonyl-ACP methyl ester, followed by the fatty acid chain elongation cycle to form pimeloyl-ACP methyl ester, which is then demethylated to form pimeloyl-ACP. Pimeloyl-ACP is converted to biotin through the final four steps in the biotin bicyclic ring assembly, which are conserved among biotin-producing organisms. In B. subtilis, biotin is derived from pimeloyl-ACP formed by oxidative cleavage of long-chain acyl-ACPs. Some bacteria synthesize biotin from pimeloyl-CoA derived from pimelate. Biotin is covalently attached to biotin-dependent carboxylase by biotin protein ligase, also known as holocarboxylase synthase in mammals, to form an active holocarboxylase. After degradation of the biotinylated carboxylase into biocytin, it is further degraded by biotinidase to release free biotin, which is recycled in holocarboxylase synthesis. Biotin is catabolized by beta-oxidation of the valeric acid side chain or oxidation of sulfur in the heterocyclic ring.

Reactions
* 3-Ketoglutaryl-[acp] methyl ester => 3-Hydroxyglutaryl-[acp] methyl ester. 3-Ketoglutaryl-[acp] methyl ester + NADPH + H+ <=> 3-Hydroxyglutaryl-[acp] methyl ester + NADP+ (R10116, EC 1.1.1.100). Catalysed by 3-oxoacyl-[acyl-carrier protein] reductase: M0R89_07245, M0R89_17190.
* 3-Ketopimeloyl-[acp] methyl ester => 3-Hydroxypimeloyl-[acp] methyl ester. 3-Ketopimeloyl-[acp] methyl ester + NADPH + H+ <=> 3-Hydroxypimeloyl-[acp] methyl ester + NADP+ (R10120, EC 1.1.1.100). Catalysed by 3-oxoacyl-[acyl-carrier protein] reductase: M0R89_07245, M0R89_17190.
* Biotin => Biotinyl-5'-AMP. ATP + Biotin <=> Diphosphate + Biotinyl-5'-AMP (R01074, EC 6.3.4.15). Catalysed by BirA family transcriptional regulator, biotin operon repressor / biotin---[acetyl-CoA-carboxylase] ligase: M0R89_00750.
* Biotinyl-5'-AMP => Holo-[carboxylase]. Biotinyl-5'-AMP + Apo-[carboxylase] <=> AMP + Holo-[carboxylase] (R05145, EC 6.3.4.15). Catalysed by BirA family transcriptional regulator, biotin operon repressor / biotin---[acetyl-CoA-carboxylase] ligase: M0R89_00750.
